UDP-α-D-galactose biosynthesis

Organism: Brassica oleracea var. oleracea
Source: Boleracea_oleraceaCyc enzyme list, placed on PMN pathways by enzyme name (computationally predicted pathway/genome database)

Steps:
1. UDP-α-D-glucose <=> UDP-α-D-galactose (EC 5.1.3.2; UDPGLUCEPIM-RXN)
   enzyme: UDP-glucose 4-epimerase, encoded by Bo7g109220, Bo8g065000, Bo7g067620, Bo4g096590, Bo5g016650, Bo1g037320, Bo9g090880, Bo9g028910, Bo04756s020, Bo9g032410, Bo1g147870, Bo9g040990, Bo5g143380, Bo2g017680, Bo3g060650

Genes (15): Bo7g109220, Bo8g065000, Bo7g067620, Bo4g096590, Bo5g016650, Bo1g037320, Bo9g090880, Bo9g028910, Bo04756s020, Bo9g032410, Bo1g147870, Bo9g040990, Bo5g143380, Bo2g017680, Bo3g060650

Identifier: PWY-7344
Synonyms: UDP-D-galactose biosynthesis
Pathway class: UDP-sugar Biosynthesis
Linked pathways: UDP-α-D-glucose -> UDP-α-D-glucose biosynthesis I
Evidence in the reference record: experimental

Summary (from the reference record of this pathway):
UDP-α-D-galactose is the activated form of D-galactopyranose. While it is often produced as an intermediate of galactose catabolism (see D-galactose degradation I (Leloir pathway)), this nucleotide sugar is also involved in the production of many types of polysaccharides, glycans, and glycoconjugates in both prokaryotes and eukaryotes. In prokaryotes, UDP-α-D-galactose is a common precursor for O-antigens and S-layer polysaccharides (see superpathway of UDP-glucose-derived O-antigen building blocks biosynthesis), protein glycosylation (see for example protein O-glycosylation (bacterial)) and cell wall polymers (see mycolyl-arabinogalactan-peptidoglycan complex biosynthesis). A few examples for eukaryotic polysaccharides whose biosynthesis requires UDP-α-D-galactose include xyloglucans (xyloglucan biosynthesis), glycolipids (galactolipid biosynthesis I), glycosaminoglycans (glycosaminoglycan-protein linkage region biosynthesis), glycoalkaloids (α-solanine/α-chaconine biosynthesis), fagopyritols (A series fagopyritols biosynthesis) and saponins (soybean saponin I biosynthesis).
